One subsystem of Psychrobacter_glaciei_S33_bc28_testmultiplegenomes (TheMEMOLab/SalmonMicrobialGenomeAtlas_SMGA), a genome-scale metabolic model of Psychrobacter glaciei: 151 reactions and 25 genes (part 2 of 2).

- Water + Phosphatidylglycerophosphate (13-methyltetradecanoyl, iso-C15) -> Phosphatidylglycerol (13-methyltetradecanoyl, iso-C15) + hydrogenphosphate in the cytosol. isopentadecanoyl-Phosphatidylglycerophosphate phosphohydrolase, encoded by Psychrobacter_glaciei_S33_bc28__testmultiplegenomes.RAST.CDS.1636.
- CDP-1,2-diisohexadecanoylglycerol (14-methyl-pentadecanoyl, iso-C16) + Glycerol 3-phosphate -> CMP + proton + Phosphatidylglycerophosphate (14-methylpentadecanoyl, iso-C16) in the cytosol. isohexadecanoyl-CDPdiacylglycerolsn-glycerol-3-phosphate 3-phosphatidyltransferase, encoded by Psychrobacter_glaciei_S33_bc28__testmultiplegenomes.RAST.CDS.2010.
- Water + Phosphatidylglycerophosphate (14-methylpentadecanoyl, iso-C16) -> Phosphatidylglycerol (14-methylpentadecanoyl, iso-C16) + hydrogenphosphate in the cytosol. isohexadecanoyl-Phosphatidylglycerophosphate phosphohydrolase, encoded by Psychrobacter_glaciei_S33_bc28__testmultiplegenomes.RAST.CDS.1636.
- CDP-1,2-diisoheptadecanoylglycerol (15-methyl-hexadecanoyl, iso-C17) + Glycerol 3-phosphate -> CMP + proton + Phosphatidylglycerophosphate (15-methyl-hexadecanoyl, iso-C17) in the cytosol. isoheptadecanoyl-CDPdiacylglycerolsn-glycerol-3-phosphate 3-phosphatidyltransferase, encoded by Psychrobacter_glaciei_S33_bc28__testmultiplegenomes.RAST.CDS.2010.
- Water + Phosphatidylglycerophosphate (15-methyl-hexadecanoyl, iso-C17) -> Phosphatidylglycerol (15-methyl-hexadecanoyl, iso-C17) + hydrogenphosphate in the cytosol. isoheptadecanoyl-Phosphatidylglycerophosphate phosphohydrolase, encoded by Psychrobacter_glaciei_S33_bc28__testmultiplegenomes.RAST.CDS.1636.
- CDP-1,2-dioctadecanoylglycerol + L-serine -> CMP + proton + phosphatidylserine (dioctadecanoyl, n-C18:0) in the cytosol. Phosphatidylserine syntase (n-C18:0) (EC 2.7.8.8), encoded by Psychrobacter_glaciei_S33_bc28__testmultiplegenomes.RAST.CDS.2478.
- proton + phosphatidylserine (dioctadecanoyl, n-C18:0) -> Carbon dioxide + phosphatidylethanolamine (dioctadecanoyl, n-C18:0) in the cytosol. Phosphatidylserine decarboxylase (n-C18:0) (EC 4.1.1.65), encoded by Psychrobacter_glaciei_S33_bc28__testmultiplegenomes.RAST.CDS.1444.
- Water + 1,2-dioctadecanoyl-sn-glycerol 3-phosphate -> 2-octadecanoyl-sn-glycerol 3-phosphate + octadecanoate (n-C18:0) in the cytosol. Phospholipase A1 (phosphatidate, n-C18:0), encoded by Psychrobacter_glaciei_S33_bc28__testmultiplegenomes.RAST.CDS.2078.
- 2-octadecanoyl-sn-glycerol 3-phosphate + Water -> Glycerol 3-phosphate + 2 proton + octadecanoate (n-C18:0) in the cytosol. Lysophospholipase L2 (2-acylglycerophosphotidate, n-C18:0) (EC 3.1.1.5), encoded by Psychrobacter_glaciei_S33_bc28__testmultiplegenomes.RAST.CDS.2756 or Psychrobacter_glaciei_S33_bc28__testmultiplegenomes.RAST.CDS.988.
- 1,2-Diacyl-sn-glycerol (dioctadec-11-enoyl, n-C18:1) + ATP -> ADP + proton + 1,2-dioctadec-11-enoyl-sn-glycerol 3-phosphate in the cytosol. diacylglycerol kinase (n-C18:1), encoded by Psychrobacter_glaciei_S33_bc28__testmultiplegenomes.RAST.CDS.2702 or Psychrobacter_glaciei_S33_bc28__testmultiplegenomes.RAST.CDS.2373.
- sn-Glycero-3-phosphocholine + Water -> Choline + Glycerol 3-phosphate + proton in the cytosol. Glycerophosphodiester Phosphodiesterase (Glycerophosphocholine) (EC 3.1.4.2, 3.1.4.46), encoded by Psychrobacter_glaciei_S33_bc28__testmultiplegenomes.RAST.CDS.2912 or Psychrobacter_glaciei_S33_bc28__testmultiplegenomes.RAST.CDS.2741.
- Glycerophosphoserine + Water -> Glycerol 3-phosphate + proton + L-serine in the cytosol. Glycerophosphodiester phosphodiesterase (Glycerophosphoserine) (EC 3.1.4.46), encoded by Psychrobacter_glaciei_S33_bc28__testmultiplegenomes.RAST.CDS.2912 or Psychrobacter_glaciei_S33_bc28__testmultiplegenomes.RAST.CDS.2741.
- CDP-1,2-dianteisopentadecanoylglycerol (12-methyl-tetradecanoyl, anteiso-C15) + L-serine -> CMP + proton + Phosphatidylserine (12-methyl-tetradecanoyl, anteiso-C15) in the cytosol. anteisopentadecanoyl-CDPdiacylglycerol-serine O-phosphatidyltransferase, encoded by Psychrobacter_glaciei_S33_bc28__testmultiplegenomes.RAST.CDS.2478.
- proton + Phosphatidylserine (12-methyl-tetradecanoyl, anteiso-C15) -> Carbon dioxide + Phosphatidylethanolamine (12-methyl-tetradecanoyl, anteiso-C15) in the cytosol. anteisopentadecanoyl-phosphatidylserine decarboxylase, encoded by Psychrobacter_glaciei_S33_bc28__testmultiplegenomes.RAST.CDS.1444.
- CDP-1,2-dianteisoheptadecanoylglycerol (14-methyl-hexadecanoyl, anteiso-C17) + L-serine -> CMP + proton + Phosphatidylserine (14-methyl-hexadecanoyl, anteiso-C17) in the cytosol. anteisoheptadecanoyl-CDPdiacylglycerol-serine O-phosphatidyltransferase, encoded by Psychrobacter_glaciei_S33_bc28__testmultiplegenomes.RAST.CDS.2478.
- proton + Phosphatidylserine (14-methyl-hexadecanoyl, anteiso-C17) -> Carbon dioxide + Phosphatidylethanolamine (14-methyl-hexadecanoyl, anteiso-C17) in the cytosol. anteisoheptadecanoyl-phosphatidylserine decarboxylase, encoded by Psychrobacter_glaciei_S33_bc28__testmultiplegenomes.RAST.CDS.1444.
- CDP-1,2-diisotetradecanoylglycerol (12-methyl-tridecanoyl, iso-C14) + L-serine -> CMP + proton + Phosphatidylserine (12-methyl-tridecanoyl, iso-C14) in the cytosol. isotetradecanoyl-CDPdiacylglycerol-serine O-phosphatidyltransferase, encoded by Psychrobacter_glaciei_S33_bc28__testmultiplegenomes.RAST.CDS.2478.
- proton + Phosphatidylserine (12-methyl-tridecanoyl, iso-C14) -> Carbon dioxide + Phosphatidylethanolamine (12-methyl-tridecanoyl, iso-C14) in the cytosol. isotetradecanoyl-phosphatidylserine decarboxylase, encoded by Psychrobacter_glaciei_S33_bc28__testmultiplegenomes.RAST.CDS.1444.
- CDP-1,2-diisopentadecanoylglycerol (13-methyl-tetradecanoyl, iso-C15) + L-serine -> CMP + proton + Phosphatidylserine (13-methyl-tetradecanoyl, iso-C15) in the cytosol. isopentadecanoyl-CDPdiacylglycerol-serine O-phosphatidyltransferase, encoded by Psychrobacter_glaciei_S33_bc28__testmultiplegenomes.RAST.CDS.2478.
- proton + Phosphatidylserine (13-methyl-tetradecanoyl, iso-C15) -> Carbon dioxide + Phosphatidylethanolamine (13-methyl-tetradecanoyl, iso-C15) in the cytosol. isopentadecanoyl-phosphatidylserine decarboxylase, encoded by Psychrobacter_glaciei_S33_bc28__testmultiplegenomes.RAST.CDS.1444.
- CDP-1,2-diisohexadecanoylglycerol (14-methyl-pentadecanoyl, iso-C16) + L-serine -> CMP + proton + Phosphatidylserine (14-methyl-pentadecanoyl, iso-C16) in the cytosol. isohexadecanoyl-CDPdiacylglycerol-serine O-phosphatidyltransferase, encoded by Psychrobacter_glaciei_S33_bc28__testmultiplegenomes.RAST.CDS.2478.
- proton + Phosphatidylserine (14-methyl-pentadecanoyl, iso-C16) -> Carbon dioxide + Phosphatidylethanolamine (14-methyl-pentadecanoyl, iso-C16) in the cytosol. isohexadecanoyl-phosphatidylserine decarboxylase, encoded by Psychrobacter_glaciei_S33_bc28__testmultiplegenomes.RAST.CDS.1444.
- CDP-1,2-diisoheptadecanoylglycerol (15-methyl-hexadecanoyl, iso-C17) + L-serine -> CMP + proton + Phosphatidylserine (15-methyl-hexadecanoyl, iso-C17) in the cytosol. isoheptadecanoyl-CDPdiacylglycerol-serine O-phosphatidyltransferase, encoded by Psychrobacter_glaciei_S33_bc28__testmultiplegenomes.RAST.CDS.2478.
- proton + Phosphatidylserine (15-methyl-hexadecanoyl, iso-C17) -> Carbon dioxide + Phosphatidylethanolamine (15-methyl-hexadecanoyl, iso-C17) in the cytosol. isoheptadecanoyl-phosphatidylserine decarboxylase, encoded by Psychrobacter_glaciei_S33_bc28__testmultiplegenomes.RAST.CDS.1444.
- 1,2-Dianteisoheptadecanoyl-sn-glycerol + ATP -> ADP + proton + 1,2-dianteisoheptadecanoyl-sn-glycerol 3-phosphate (14-methyl-hexadecanoyl, anteiso-C17) in the cytosol. anteisoheptadecanoyl-Diacylglycerol kinase, encoded by Psychrobacter_glaciei_S33_bc28__testmultiplegenomes.RAST.CDS.2373 or Psychrobacter_glaciei_S33_bc28__testmultiplegenomes.RAST.CDS.2702.
- CTP + proton + 1,2-dianteisoheptadecanoyl-sn-glycerol 3-phosphate (14-methyl-hexadecanoyl, anteiso-C17) -> CDP-1,2-dianteisoheptadecanoylglycerol (14-methyl-hexadecanoyl, anteiso-C17) + Diphosphate in the cytosol. anteisoheptadecanoyl-phosphatidate cytidylyltransferase, encoded by Psychrobacter_glaciei_S33_bc28__testmultiplegenomes.RAST.CDS.2546 or Psychrobacter_glaciei_S33_bc28__testmultiplegenomes.RAST.CDS.972.
- 1,2-Dianteisopentadecanoyl-sn-glycerol + ATP -> ADP + proton + 1,2-dianteisopentadecanoyl-sn-glycerol 3-phosphate (12-methyl-tetradecanoyl, anteiso-C15) in the cytosol. anteisopentadecanoyl-Diacylglycerol kinase, encoded by Psychrobacter_glaciei_S33_bc28__testmultiplegenomes.RAST.CDS.2702 or Psychrobacter_glaciei_S33_bc28__testmultiplegenomes.RAST.CDS.2373.
- CTP + proton + 1,2-dianteisopentadecanoyl-sn-glycerol 3-phosphate (12-methyl-tetradecanoyl, anteiso-C15) -> CDP-1,2-dianteisopentadecanoylglycerol (12-methyl-tetradecanoyl, anteiso-C15) + Diphosphate in the cytosol. anteisopentadecanoyl-phosphatidate cytidylyltransferase, encoded by Psychrobacter_glaciei_S33_bc28__testmultiplegenomes.RAST.CDS.2546 or Psychrobacter_glaciei_S33_bc28__testmultiplegenomes.RAST.CDS.972.
- 1,2-Diisoheptadecanoyl-sn-glycerol + ATP -> ADP + proton + 1,2-diisoheptadecanoyl-sn-glycerol 3-phosphate (15-methyl-hexadecanoyl, iso-C17) in the cytosol. isoheptadecanoyl-Diacylglycerol kinase, encoded by Psychrobacter_glaciei_S33_bc28__testmultiplegenomes.RAST.CDS.2702 or Psychrobacter_glaciei_S33_bc28__testmultiplegenomes.RAST.CDS.2373.
- CTP + proton + 1,2-diisoheptadecanoyl-sn-glycerol 3-phosphate (15-methyl-hexadecanoyl, iso-C17) -> CDP-1,2-diisoheptadecanoylglycerol (15-methyl-hexadecanoyl, iso-C17) + Diphosphate in the cytosol. isoheptadecanoyl-phosphatidate cytidylyltransferase, encoded by Psychrobacter_glaciei_S33_bc28__testmultiplegenomes.RAST.CDS.972 or Psychrobacter_glaciei_S33_bc28__testmultiplegenomes.RAST.CDS.2546.
- 1,2-Diisohexadecanoyl-sn-glycerol + ATP -> ADP + proton + 1,2-diisohexadecanoyl-sn-glycerol 3-phosphate (14-methyl-pentadecanoyl, iso-C16) in the cytosol. isohexadecanoyl-Diacylglycerol kinase, encoded by Psychrobacter_glaciei_S33_bc28__testmultiplegenomes.RAST.CDS.2373 or Psychrobacter_glaciei_S33_bc28__testmultiplegenomes.RAST.CDS.2702.
- CTP + proton + 1,2-diisohexadecanoyl-sn-glycerol 3-phosphate (14-methyl-pentadecanoyl, iso-C16) -> CDP-1,2-diisohexadecanoylglycerol (14-methyl-pentadecanoyl, iso-C16) + Diphosphate in the cytosol. isohexadecanoyl-phosphatidate cytidylyltransferase, encoded by Psychrobacter_glaciei_S33_bc28__testmultiplegenomes.RAST.CDS.972 or Psychrobacter_glaciei_S33_bc28__testmultiplegenomes.RAST.CDS.2546.
- 1,2-Diisopentadecanoyl-sn-glycerol + ATP -> ADP + proton + 1,2-diisopentadecanoyl-sn-glycerol 3-phosphate (13-methyl-tetradecanoyl, iso-C15) in the cytosol. isopentadecanoyl-Diacylglycerol kinase, encoded by Psychrobacter_glaciei_S33_bc28__testmultiplegenomes.RAST.CDS.2702 or Psychrobacter_glaciei_S33_bc28__testmultiplegenomes.RAST.CDS.2373.
- CTP + proton + 1,2-diisopentadecanoyl-sn-glycerol 3-phosphate (13-methyl-tetradecanoyl, iso-C15) -> CDP-1,2-diisopentadecanoylglycerol (13-methyl-tetradecanoyl, iso-C15) + Diphosphate in the cytosol. isopentadecanoyl-phosphatidate cytidylyltransferase, encoded by Psychrobacter_glaciei_S33_bc28__testmultiplegenomes.RAST.CDS.972 or Psychrobacter_glaciei_S33_bc28__testmultiplegenomes.RAST.CDS.2546.
- 1,2-Diisotetradecanoyl-sn-glycerol + ATP -> ADP + proton + 1,2-diisotetradecanoyl-sn-glycerol 3-phosphate (12-methyl-tridecanoyl, iso-C14) in the cytosol. isotetradecanoyl-Diacylglycerol kinase, encoded by Psychrobacter_glaciei_S33_bc28__testmultiplegenomes.RAST.CDS.2373 or Psychrobacter_glaciei_S33_bc28__testmultiplegenomes.RAST.CDS.2702.
- CTP + proton + 1,2-diisotetradecanoyl-sn-glycerol 3-phosphate (12-methyl-tridecanoyl, iso-C14) -> CDP-1,2-diisotetradecanoylglycerol (12-methyl-tridecanoyl, iso-C14) + Diphosphate in the cytosol. isotetradecanoyl-phosphatidate cytidylyltransferase, encoded by Psychrobacter_glaciei_S33_bc28__testmultiplegenomes.RAST.CDS.2546 or Psychrobacter_glaciei_S33_bc28__testmultiplegenomes.RAST.CDS.972.
- 1-Acyl-sn-glycero-3-phosphoethanolamine (n-C12:0) + Water -> laurate + sn-Glycero-3-phosphoethanolamine + proton in the cytosol. Lysophospholipase L1 (2-acylglycerophosphoethanolamine, n-C12:0), encoded by Psychrobacter_glaciei_S33_bc28__testmultiplegenomes.RAST.CDS.2756 or Psychrobacter_glaciei_S33_bc28__testmultiplegenomes.RAST.CDS.988.
- sn-Glycero-3-phosphoethanolamine + Water -> Ethanolamine + Glycerol 3-phosphate + proton in the cytosol. Glycerophosphodiester phosphodiesterase (Glycerophosphoethanolamine) (EC 3.1.4.2, 3.1.4.46), encoded by Psychrobacter_glaciei_S33_bc28__testmultiplegenomes.RAST.CDS.2912 or Psychrobacter_glaciei_S33_bc28__testmultiplegenomes.RAST.CDS.2741.
- 1-Acyl-sn-glycero-3-phosphoethanolamine (n-C14:0) + Water -> sn-Glycero-3-phosphoethanolamine + proton + tetradecanoate (n-C14:0) in the cytosol. Lysophospholipase L1 (2-acylglycerophosphoethanolamine, n-C14:0), encoded by Psychrobacter_glaciei_S33_bc28__testmultiplegenomes.RAST.CDS.2756 or Psychrobacter_glaciei_S33_bc28__testmultiplegenomes.RAST.CDS.988.
- 1-Acyl-sn-glycero-3-phosphoethanolamine (n-C14:1) + Water -> sn-Glycero-3-phosphoethanolamine + proton + tetradecenoate (n-C14:1) in the cytosol. Lysophospholipase L1 (2-acylglycerophosphoethanolamine, n-C14:1), encoded by Psychrobacter_glaciei_S33_bc28__testmultiplegenomes.RAST.CDS.2756 or Psychrobacter_glaciei_S33_bc28__testmultiplegenomes.RAST.CDS.988.
- 1-Acyl-sn-glycero-3-phosphoethanolamine (n-C16:0) + Water -> sn-Glycero-3-phosphoethanolamine + proton + Hexadecanoate (n-C16:0) in the cytosol. Lysophospholipase L1 (2-acylglycerophosphoethanolamine, n-C16:0), encoded by Psychrobacter_glaciei_S33_bc28__testmultiplegenomes.RAST.CDS.988 or Psychrobacter_glaciei_S33_bc28__testmultiplegenomes.RAST.CDS.2756.
- 1-Acyl-sn-glycero-3-phosphoethanolamine (n-C16:1) + Water -> sn-Glycero-3-phosphoethanolamine + proton + Hexadecenoate (n-C16:1) in the cytosol. Lysophospholipase L1 (2-acylglycerophosphoethanolamine, n-C16:1), encoded by Psychrobacter_glaciei_S33_bc28__testmultiplegenomes.RAST.CDS.988 or Psychrobacter_glaciei_S33_bc28__testmultiplegenomes.RAST.CDS.2756.
- 1-Acyl-sn-glycero-3-phosphoglycerol (n-C12:0) + Water -> laurate + Glycerophosphoglycerol + proton in the cytosol. Lysophospholipase L1 (2-acylglycerophosphoglycerol, n-C12:0), encoded by Psychrobacter_glaciei_S33_bc28__testmultiplegenomes.RAST.CDS.2756 or Psychrobacter_glaciei_S33_bc28__testmultiplegenomes.RAST.CDS.988.
- Glycerophosphoglycerol + Water -> Glycerol 3-phosphate + Glycerol + proton in the cytosol. Glycerophosphodiester phosphodiesterase (Glycerophosphoglycerol) (EC 3.1.4.46), encoded by Psychrobacter_glaciei_S33_bc28__testmultiplegenomes.RAST.CDS.2912 or Psychrobacter_glaciei_S33_bc28__testmultiplegenomes.RAST.CDS.2741.
- 1-Acyl-sn-glycero-3-phosphoglycerol (n-C14:0) + Water -> Glycerophosphoglycerol + proton + tetradecanoate (n-C14:0) in the cytosol. Lysophospholipase L1 (2-acylglycerophosphoglycerol, n-C14:0), encoded by Psychrobacter_glaciei_S33_bc28__testmultiplegenomes.RAST.CDS.2756 or Psychrobacter_glaciei_S33_bc28__testmultiplegenomes.RAST.CDS.988.
- 1-Acyl-sn-glycero-3-phosphoglycerol (n-C14:1) + Water -> Glycerophosphoglycerol + proton + tetradecenoate (n-C14:1) in the cytosol. Lysophospholipase L1 (2-acylglycerophosphoglycerol, n-C14:1), encoded by Psychrobacter_glaciei_S33_bc28__testmultiplegenomes.RAST.CDS.988 or Psychrobacter_glaciei_S33_bc28__testmultiplegenomes.RAST.CDS.2756.
- 1-Acyl-sn-glycero-3-phosphoglycerol (n-C16:0) + Water -> Glycerophosphoglycerol + proton + Hexadecanoate (n-C16:0) in the cytosol. Lysophospholipase L1 (2-acylglycerophosphoglycerol, n-C16:0), encoded by Psychrobacter_glaciei_S33_bc28__testmultiplegenomes.RAST.CDS.2756 or Psychrobacter_glaciei_S33_bc28__testmultiplegenomes.RAST.CDS.988.
- 1-Acyl-sn-glycero-3-phosphoglycerol (n-C16:1) + Water -> Glycerophosphoglycerol + proton + Hexadecenoate (n-C16:1) in the cytosol. Lysophospholipase L1 (2-acylglycerophosphoglycerol, n-C16:1), encoded by Psychrobacter_glaciei_S33_bc28__testmultiplegenomes.RAST.CDS.2756 or Psychrobacter_glaciei_S33_bc28__testmultiplegenomes.RAST.CDS.988.
- 1-Acyl-sn-glycero-3-phosphoglycerol (n-C18:0) + Water -> Glycerophosphoglycerol + proton + octadecanoate (n-C18:0) in the cytosol. Lysophospholipase L1 (2-acylglycerophosphoglycerol, n-C18:0), encoded by Psychrobacter_glaciei_S33_bc28__testmultiplegenomes.RAST.CDS.2756 or Psychrobacter_glaciei_S33_bc28__testmultiplegenomes.RAST.CDS.988.
- 1-Acyl-sn-glycero-3-phosphoglycerol (n-C18:1) + Water -> Glycerophosphoglycerol + proton + octadecenoate (n-C18:1) in the cytosol. Lysophospholipase L1 (2-acylglycerophosphoglycerol, n-C18:1), encoded by Psychrobacter_glaciei_S33_bc28__testmultiplegenomes.RAST.CDS.2756 or Psychrobacter_glaciei_S33_bc28__testmultiplegenomes.RAST.CDS.988.
- 2-dodecanoyl-sn-glycerol 3-phosphate + Water -> laurate + Glycerol 3-phosphate + 2 proton in the cytosol. Lysophospholipase L2 (2-acylglycerophosphotidate, n-C12:0) (EC 3.1.1.5), encoded by Psychrobacter_glaciei_S33_bc28__testmultiplegenomes.RAST.CDS.2756 or Psychrobacter_glaciei_S33_bc28__testmultiplegenomes.RAST.CDS.988.
- 2-tetradecanoyl-sn-glycerol 3-phosphate + Water -> Glycerol 3-phosphate + 2 proton + tetradecanoate (n-C14:0) in the cytosol. Lysophospholipase L2 (2-acylglycerophosphotidate, n-C14:0) (EC 3.1.1.5), encoded by Psychrobacter_glaciei_S33_bc28__testmultiplegenomes.RAST.CDS.2756 or Psychrobacter_glaciei_S33_bc28__testmultiplegenomes.RAST.CDS.988.
- 2-tetradec-7-enoyl-sn-glycerol 3-phosphate + Water -> Glycerol 3-phosphate + 2 proton + tetradecenoate (n-C14:1) in the cytosol. Lysophospholipase L2 (2-acylglycerophosphotidate, n-C14:1) (EC 3.1.1.5), encoded by Psychrobacter_glaciei_S33_bc28__testmultiplegenomes.RAST.CDS.2756 or Psychrobacter_glaciei_S33_bc28__testmultiplegenomes.RAST.CDS.988.
- 2-hexadecanoyl-sn-glycerol 3-phosphate + Water -> Glycerol 3-phosphate + 2 proton + Hexadecanoate (n-C16:0) in the cytosol. Lysophospholipase L2 (2-acylglycerophosphotidate, n-C16:0) (EC 3.1.1.5), encoded by Psychrobacter_glaciei_S33_bc28__testmultiplegenomes.RAST.CDS.988 or Psychrobacter_glaciei_S33_bc28__testmultiplegenomes.RAST.CDS.2756.
- 2-hexadec-9-enoyl-sn-glycerol 3-phosphate + Water -> Glycerol 3-phosphate + 2 proton + Hexadecenoate (n-C16:1) in the cytosol. Lysophospholipase L2 (2-acylglycerophosphotidate, n-C16:1), encoded by Psychrobacter_glaciei_S33_bc28__testmultiplegenomes.RAST.CDS.988 or Psychrobacter_glaciei_S33_bc28__testmultiplegenomes.RAST.CDS.2756.
- 2-octadec-11-enoyl-sn-glycerol 3-phosphate + Water -> Glycerol 3-phosphate + 2 proton + octadecenoate (n-C18:1) in the cytosol. Lysophospholipase L2 (2-acylglycerophosphotidate, n-C18:1), encoded by Psychrobacter_glaciei_S33_bc28__testmultiplegenomes.RAST.CDS.2756 or Psychrobacter_glaciei_S33_bc28__testmultiplegenomes.RAST.CDS.988.
- 2-Acyl-sn-glycero-3-phosphoethanolamine (n-C12:0) + Water -> laurate + sn-Glycero-3-phosphoethanolamine + proton in the cytosol. Lysophospholipase L2 (2-acylglycerophosphoethanolamine, n-C12:0), encoded by Psychrobacter_glaciei_S33_bc28__testmultiplegenomes.RAST.CDS.988 or Psychrobacter_glaciei_S33_bc28__testmultiplegenomes.RAST.CDS.2756.
- 2-Acyl-sn-glycero-3-phosphoethanolamine (n-C14:0) + Water -> sn-Glycero-3-phosphoethanolamine + proton + tetradecanoate (n-C14:0) in the cytosol. Lysophospholipase L2 (2-acylglycerophosphoethanolamine, n-C14:0), encoded by Psychrobacter_glaciei_S33_bc28__testmultiplegenomes.RAST.CDS.2756 or Psychrobacter_glaciei_S33_bc28__testmultiplegenomes.RAST.CDS.988.
- 2-Acyl-sn-glycero-3-phosphoethanolamine (n-C14:1) + Water -> sn-Glycero-3-phosphoethanolamine + proton + tetradecenoate (n-C14:1) in the cytosol. Lysophospholipase L2 (2-acylglycerophosphoethanolamine, n-C14:1), encoded by Psychrobacter_glaciei_S33_bc28__testmultiplegenomes.RAST.CDS.988 or Psychrobacter_glaciei_S33_bc28__testmultiplegenomes.RAST.CDS.2756.
- 2-Acyl-sn-glycero-3-phosphoethanolamine (n-C16:0) + Water -> sn-Glycero-3-phosphoethanolamine + proton + Hexadecanoate (n-C16:0) in the cytosol. Lysophospholipase L2 (2-acylglycerophosphoethanolamine, n-C16:0) (EC 3.1.1.5), encoded by Psychrobacter_glaciei_S33_bc28__testmultiplegenomes.RAST.CDS.988 or Psychrobacter_glaciei_S33_bc28__testmultiplegenomes.RAST.CDS.2756.
- 2-Acyl-sn-glycero-3-phosphoethanolamine (n-C16:1) + Water -> sn-Glycero-3-phosphoethanolamine + proton + Hexadecenoate (n-C16:1) in the cytosol. Lysophospholipase L2 (2-acylglycerophosphoethanolamine, n-C16:1), encoded by Psychrobacter_glaciei_S33_bc28__testmultiplegenomes.RAST.CDS.988 or Psychrobacter_glaciei_S33_bc28__testmultiplegenomes.RAST.CDS.2756.
- 2-Acyl-sn-glycero-3-phosphoethanolamine (n-C18:0) + Water -> sn-Glycero-3-phosphoethanolamine + proton + octadecanoate (n-C18:0) in the cytosol. Lysophospholipase L2 (2-acylglycerophosphoethanolamine, n-C18:0) (EC 3.1.1.5), encoded by Psychrobacter_glaciei_S33_bc28__testmultiplegenomes.RAST.CDS.2756 or Psychrobacter_glaciei_S33_bc28__testmultiplegenomes.RAST.CDS.988.
- 2-Acyl-sn-glycero-3-phosphoethanolamine (n-C18:1) + Water -> sn-Glycero-3-phosphoethanolamine + proton + octadecenoate (n-C18:1) in the cytosol. Lysophospholipase L2 (2-acylglycerophosphoethanolamine, n-C18:1), encoded by Psychrobacter_glaciei_S33_bc28__testmultiplegenomes.RAST.CDS.2756 or Psychrobacter_glaciei_S33_bc28__testmultiplegenomes.RAST.CDS.988.
- 2-Acyl-sn-glycero-3-phosphoglycerol (n-C12:0) + Water -> laurate + Glycerophosphoglycerol + proton in the cytosol. Lysophospholipase L2 (2-acylglycerophosphoglycerol, n-C12:0), encoded by Psychrobacter_glaciei_S33_bc28__testmultiplegenomes.RAST.CDS.2756 or Psychrobacter_glaciei_S33_bc28__testmultiplegenomes.RAST.CDS.988.
- 2-Acyl-sn-glycero-3-phosphoglycerol (n-C14:0) + Water -> Glycerophosphoglycerol + proton + tetradecanoate (n-C14:0) in the cytosol. Lysophospholipase L2 (2-acylglycerophosphoglycerol, n-C14:0), encoded by Psychrobacter_glaciei_S33_bc28__testmultiplegenomes.RAST.CDS.988 or Psychrobacter_glaciei_S33_bc28__testmultiplegenomes.RAST.CDS.2756.
- 2-Acyl-sn-glycero-3-phosphoglycerol (n-C14:1) + Water -> Glycerophosphoglycerol + proton + tetradecenoate (n-C14:1) in the cytosol. Lysophospholipase L2 (2-acylglycerophosphoglycerol, n-C14:1), encoded by Psychrobacter_glaciei_S33_bc28__testmultiplegenomes.RAST.CDS.988 or Psychrobacter_glaciei_S33_bc28__testmultiplegenomes.RAST.CDS.2756.
- 2-Acyl-sn-glycero-3-phosphoglycerol (n-C16:0) + Water -> Glycerophosphoglycerol + proton + Hexadecanoate (n-C16:0) in the cytosol. Lysophospholipase L2 (2-acylglycerophosphoglycerol, n-C16:0), encoded by Psychrobacter_glaciei_S33_bc28__testmultiplegenomes.RAST.CDS.988 or Psychrobacter_glaciei_S33_bc28__testmultiplegenomes.RAST.CDS.2756.
- 2-Acyl-sn-glycero-3-phosphoglycerol (n-C16:1) + Water -> Glycerophosphoglycerol + proton + Hexadecenoate (n-C16:1) in the cytosol. Lysophospholipase L2 (2-acylglycerophosphoglycerol, n-C16:1), encoded by Psychrobacter_glaciei_S33_bc28__testmultiplegenomes.RAST.CDS.988 or Psychrobacter_glaciei_S33_bc28__testmultiplegenomes.RAST.CDS.2756.
- 2-Acyl-sn-glycero-3-phosphoglycerol (n-C18:0) + Water -> Glycerophosphoglycerol + proton + octadecanoate (n-C18:0) in the cytosol. Lysophospholipase L2 (2-acylglycerophosphoglycerol, n-C18:0), encoded by Psychrobacter_glaciei_S33_bc28__testmultiplegenomes.RAST.CDS.988 or Psychrobacter_glaciei_S33_bc28__testmultiplegenomes.RAST.CDS.2756.
- 2-Acyl-sn-glycero-3-phosphoglycerol (n-C18:1) + Water -> Glycerophosphoglycerol + proton + octadecenoate (n-C18:1) in the cytosol. Lysophospholipase L2 (2-acylglycerophosphoglycerol, n-C18:1), encoded by Psychrobacter_glaciei_S33_bc28__testmultiplegenomes.RAST.CDS.2756 or Psychrobacter_glaciei_S33_bc28__testmultiplegenomes.RAST.CDS.988.
- Acetoacetyl-ACP + Carbon dioxide + Coenzyme A -> Acetyl-CoA + proton + Malonyl-[acyl-carrier protein] in the cytosol. Malonyl-ACP synthase, encoded by Psychrobacter_glaciei_S33_bc28__testmultiplegenomes.RAST.CDS.427.

Subsystem: Glycerophospholipid metabolism